Starch and sucrose metabolism in Timonella senegalensis JC301
Subsystem of AGORA2 Timonella senegalensis JC301, a genome-scale metabolic model of Timonella senegalensis JC301, version 2.01. It holds 16 reactions and 10 genes.

reaction | equation | compartment | EC | gene rule | PMID
1,4-beta-D-Glucan glucohydrolase | cellobiose + H2O -> 2 D-glucose | cytosol | 3.2.1.21 | HGSM_RS02215 or HGSM_RS12095 | -
beta-glucosidase (methyl-alpha-D-glucoside) | H2O + alpha-Methyl-D-glucoside <-> D-glucose + methanol | cytosol | 3.2.1.21 | HGSM_RS02215 or HGSM_RS12095 | -
beta-glucosidase | H2O + beta-Methylglucoside <-> D-glucose + methanol | cytosol | 3.2.1.21 | HGSM_RS12095 or HGSM_RS02215 | -
Maltodextrin glucosidase (dextrin) | Dextrin + 5 H2O -> 6 D-glucose | cytosol | 3.2.1.20 | HGSM_RS08615 | -
glycogen phosphorylase | Glycogen + phosphate -> D-Glucose 1-phosphate | cytosol | - | HGSM_RS00005 | -
Isomaltose 6-alpha-D-glucanohydrolase | H2O + Isomaltose, Brachiose -> 2 D-glucose | cytosol | 3.2.1.10 | HGSM_RS08615 | -
Maltodextrin glucosidase (maltoheptaose) | H2O + maltoheptaose -> D-glucose + Maltohexaose | cytosol | 3.2.1.1 | HGSM_RS08615 | -
Maltodextrin glucosidase (maltohexaose) | H2O + Maltohexaose -> D-glucose + maltopentaose | cytosol | 3.2.1.1 | HGSM_RS08615 | -
Maltodextrin glucosidase (maltopentaose) | H2O + maltopentaose -> D-glucose + Maltotetraose | cytosol | 3.2.1.1 | HGSM_RS08615 | -
Maltodextrin glucosidase (maltotetraose) | H2O + Maltotetraose -> D-glucose + maltotriose | cytosol | 3.2.1.1 | HGSM_RS08615 | -
Maltodextrin Glucosidase (Maltotriose) | H2O + maltotriose -> D-glucose + Maltose | cytosol | 3.2.1.20 | HGSM_RS08615 | -
Alpha-Glucosidase | H2O + Maltose -> 2 D-glucose | cytosol | 3.2.1.20 | HGSM_RS08615 or HGSM_RS05580 or HGSM_RS05605 | -
maltose O-acetyltransferase | Acetyl-CoA + Maltose <-> Acetyl-maltose + CoA | cytosol | 2.3.1.79 | HGSM_RS03050 | -
maltose trehalose isomerase | Trehalose <-> Maltose | cytosol | 5.4.99.16 | HGSM_RS12735 | -
alpha,alpha-trehalose-phosphate synthase (UDP-forming) | D-Glucose 6-phosphate + UDPglucose -> H+ + alpha,alpha-Trehalose 6-phosphate + UDP | cytosol | 2.4.1.15 | HGSM_RS11455 | -
trehalose-phosphatase | H2O + alpha,alpha-Trehalose 6-phosphate -> phosphate + Trehalose | cytosol | 3.1.3.12 | HGSM_RS11450 | -